MapMan bin: RNA processing > RNA modification > mRNA polyadenylation > Cleavage and Polyadenylation Specificity Factor (CPSF) complex > component Fip1
Species: Manihot esculenta
Database: MapMan bin assignment (MapMan store resource 540)
Identifier: 16.2.2.2.6
Parent bin: RNA processing > RNA modification > mRNA polyadenylation > Cleavage and Polyadenylation Specificity Factor (CPSF) complex

Genes assigned to this bin (2):
- LOC110618010 (FIP1[V]-like protein)
- LOC110599664 (FIP1[V]-like protein)
